Organism: Drymodes brunneopygia. Proteins placed by automatic annotation (unreviewed entries).

Member: succinate-semialdehyde dehydrogenase (NAD(+)) (EC 1.2.1.24); succinate-semialdehyde dehydrogenase [NAD(P)(+)] (EC 1.2.1.16). Genes: Aldh5a1 (DRYBRU_R07047, A0A7L3KNC1)
  succinate semialdehyde + NAD(+) + H2O = succinate + NADH + 2 H(+) [RHEA:13217]

Pathway: 4-aminobutanoate degradation (amino-acid degradation) in Drymodes brunneopygia.
